Phospholipid metabolism in Dromaius novaehollandiae

Class: Lipid metabolism. Proteins placed by automatic annotation (unreviewed entries).

Member: phosphatidate phosphatase (EC 3.1.3.4); diacylglycerol diphosphate phosphatase (EC 3.6.1.75); 2-lysophosphatidate phosphatase (EC 3.1.3.106). Genes: ENSDNVG00000016860.1 (A0A8C4KLJ1)
  a 1,2-diacyl-sn-glycero-3-phosphate + H2O = a 1,2-diacyl-sn-glycerol + phosphate [RHEA:27429]
  sphing-4-enine 1-phosphate + H2O = sphing-4-enine + phosphate [RHEA:27518]
  N-(octanoyl)-sphing-4-enine-1-phosphate + H2O = N-octanoylsphing-4-enine + phosphate [RHEA:62040]
  an N-acylsphing-4-enine 1-phosphate + H2O = an N-acylsphing-4-enine + phosphate [RHEA:33743]
  (9Z)-octadecenoyl-sn-glycero-3-phosphate + H2O = (9Z-octadecenoyl)-glycerol + phosphate [RHEA:50884]
  1,2-di-(9Z-octadecenoyl)-sn-glycero-3-phosphate + H2O = 1,2-di-(9Z-octadecenoyl)-sn-glycerol + phosphate [RHEA:43244]
  N-(9Z-octadecenoyl)-ethanolamine phosphate + H2O = N-(9Z-octadecenoyl) ethanolamine + phosphate [RHEA:62160]
  1,2-dihexadecanoyl-sn-glycero-3-phosphate + H2O = 1,2-dihexadecanoyl-sn-glycerol + phosphate [RHEA:43236]
  a monoacyl-sn-glycero-3-phosphate + H2O = a monoacylglycerol + phosphate [RHEA:46736]
  1-(9Z-octadecenoyl)-sn-glycero-3-phosphate + H2O = 1-(9Z-octadecenoyl)-sn-glycerol + phosphate [RHEA:39835]
  a 1,2-diacyl-sn-glycerol 3-diphosphate + H2O = a 1,2-diacyl-sn-glycero-3-phosphate + phosphate + H(+) [RHEA:27449]
  1-hexadecanoyl-2-(9Z-octadecenoyl)-sn-glycero-3-phosphate + H2O = 1-hexadecanoyl-2-(9Z-octadecenoyl)-sn-glycerol + phosphate [RHEA:41255]
  a 1-acyl-sn-glycero-3-phosphate + H2O = a 1-acyl-sn-glycerol + phosphate [RHEA:33155]
Member: phosphatidate phosphatase (EC 3.1.3.4); diacylglycerol diphosphate phosphatase (EC 3.6.1.75); 2-lysophosphatidate phosphatase (EC 3.1.3.106). Genes: ENSDNVG00000016860.1 (A0A8C4PD49)
  a 1,2-diacyl-sn-glycero-3-phosphate + H2O = a 1,2-diacyl-sn-glycerol + phosphate [RHEA:27429]
  an N-acylsphing-4-enine 1-phosphate + H2O = an N-acylsphing-4-enine + phosphate [RHEA:33743]
  1,2-di-(9Z-octadecenoyl)-sn-glycero-3-phosphate + H2O = 1,2-di-(9Z-octadecenoyl)-sn-glycerol + phosphate [RHEA:43244]
  a monoacyl-sn-glycero-3-phosphate + H2O = a monoacylglycerol + phosphate [RHEA:46736]
  (9Z)-octadecenoyl-sn-glycero-3-phosphate + H2O = (9Z-octadecenoyl)-glycerol + phosphate [RHEA:50884]
  1,2-dihexadecanoyl-sn-glycero-3-phosphate + H2O = 1,2-dihexadecanoyl-sn-glycerol + phosphate [RHEA:43236]
  N-(octanoyl)-sphing-4-enine-1-phosphate + H2O = N-octanoylsphing-4-enine + phosphate [RHEA:62040]
  sphing-4-enine 1-phosphate + H2O = sphing-4-enine + phosphate [RHEA:27518]
  N-(9Z-octadecenoyl)-ethanolamine phosphate + H2O = N-(9Z-octadecenoyl) ethanolamine + phosphate [RHEA:62160]
  a 1,2-diacyl-sn-glycerol 3-diphosphate + H2O = a 1,2-diacyl-sn-glycero-3-phosphate + phosphate + H(+) [RHEA:27449]
  1-(9Z-octadecenoyl)-sn-glycero-3-phosphate + H2O = 1-(9Z-octadecenoyl)-sn-glycerol + phosphate [RHEA:39835]
  a 1-acyl-sn-glycero-3-phosphate + H2O = a 1-acyl-sn-glycerol + phosphate [RHEA:33155]
  1-hexadecanoyl-2-(9Z-octadecenoyl)-sn-glycero-3-phosphate + H2O = 1-hexadecanoyl-2-(9Z-octadecenoyl)-sn-glycerol + phosphate [RHEA:41255]
Member: phosphatidate phosphatase (EC 3.1.3.4); diacylglycerol diphosphate phosphatase (EC 3.6.1.75). Genes: PLPP4 (A0A8C4P6I9)
  a 1,2-diacyl-sn-glycero-3-phosphate + H2O = a 1,2-diacyl-sn-glycerol + phosphate [RHEA:27429]
  1-(9Z-octadecenoyl)-sn-glycero-3-phosphate + H2O = 1-(9Z-octadecenoyl)-sn-glycerol + phosphate [RHEA:39835]
  a 1,2-diacyl-sn-glycerol 3-diphosphate + H2O = a 1,2-diacyl-sn-glycero-3-phosphate + phosphate + H(+) [RHEA:27449]
  1,2-dioctanoyl-sn-glycero-3-diphosphate + H2O = 1,2-dioctanoyl-sn-glycero-3-phosphate + phosphate + H(+) [RHEA:42856]
  1,2-dioctanoyl-sn-glycero-3-phosphate + H2O = 1,2-dioctanoyl-sn-glycerol + phosphate [RHEA:42860]
Member: phosphatidate phosphatase (EC 3.1.3.4); diacylglycerol diphosphate phosphatase (EC 3.6.1.75); 2-lysophosphatidate phosphatase (EC 3.1.3.106). Genes: ENSDNVG00000016860.1 (A0A8C4KN01)
  a 1,2-diacyl-sn-glycero-3-phosphate + H2O = a 1,2-diacyl-sn-glycerol + phosphate [RHEA:27429]
  a monoacyl-sn-glycero-3-phosphate + H2O = a monoacylglycerol + phosphate [RHEA:46736]
  (9Z)-octadecenoyl-sn-glycero-3-phosphate + H2O = (9Z-octadecenoyl)-glycerol + phosphate [RHEA:50884]
  1,2-di-(9Z-octadecenoyl)-sn-glycero-3-phosphate + H2O = 1,2-di-(9Z-octadecenoyl)-sn-glycerol + phosphate [RHEA:43244]
  N-(octanoyl)-sphing-4-enine-1-phosphate + H2O = N-octanoylsphing-4-enine + phosphate [RHEA:62040]
  an N-acylsphing-4-enine 1-phosphate + H2O = an N-acylsphing-4-enine + phosphate [RHEA:33743]
  sphing-4-enine 1-phosphate + H2O = sphing-4-enine + phosphate [RHEA:27518]
  1,2-dihexadecanoyl-sn-glycero-3-phosphate + H2O = 1,2-dihexadecanoyl-sn-glycerol + phosphate [RHEA:43236]
  N-(9Z-octadecenoyl)-ethanolamine phosphate + H2O = N-(9Z-octadecenoyl) ethanolamine + phosphate [RHEA:62160]
  a 1,2-diacyl-sn-glycerol 3-diphosphate + H2O = a 1,2-diacyl-sn-glycero-3-phosphate + phosphate + H(+) [RHEA:27449]
  1-(9Z-octadecenoyl)-sn-glycero-3-phosphate + H2O = 1-(9Z-octadecenoyl)-sn-glycerol + phosphate [RHEA:39835]
  a 1-acyl-sn-glycero-3-phosphate + H2O = a 1-acyl-sn-glycerol + phosphate [RHEA:33155]
  1-hexadecanoyl-2-(9Z-octadecenoyl)-sn-glycero-3-phosphate + H2O = 1-hexadecanoyl-2-(9Z-octadecenoyl)-sn-glycerol + phosphate [RHEA:41255]
Member: phosphatidate phosphatase (EC 3.1.3.4); diacylglycerol diphosphate phosphatase (EC 3.6.1.75); 2-lysophosphatidate phosphatase (EC 3.1.3.106). Genes: ENSDNVG00000016860.1 (A0A8C4KGW2)
  a 1,2-diacyl-sn-glycero-3-phosphate + H2O = a 1,2-diacyl-sn-glycerol + phosphate [RHEA:27429]
  N-(octanoyl)-sphing-4-enine-1-phosphate + H2O = N-octanoylsphing-4-enine + phosphate [RHEA:62040]
  1,2-di-(9Z-octadecenoyl)-sn-glycero-3-phosphate + H2O = 1,2-di-(9Z-octadecenoyl)-sn-glycerol + phosphate [RHEA:43244]
  N-(9Z-octadecenoyl)-ethanolamine phosphate + H2O = N-(9Z-octadecenoyl) ethanolamine + phosphate [RHEA:62160]
  1,2-dihexadecanoyl-sn-glycero-3-phosphate + H2O = 1,2-dihexadecanoyl-sn-glycerol + phosphate [RHEA:43236]
  an N-acylsphing-4-enine 1-phosphate + H2O = an N-acylsphing-4-enine + phosphate [RHEA:33743]
  a monoacyl-sn-glycero-3-phosphate + H2O = a monoacylglycerol + phosphate [RHEA:46736]
  sphing-4-enine 1-phosphate + H2O = sphing-4-enine + phosphate [RHEA:27518]
  (9Z)-octadecenoyl-sn-glycero-3-phosphate + H2O = (9Z-octadecenoyl)-glycerol + phosphate [RHEA:50884]
  1-(9Z-octadecenoyl)-sn-glycero-3-phosphate + H2O = 1-(9Z-octadecenoyl)-sn-glycerol + phosphate [RHEA:39835]
  a 1,2-diacyl-sn-glycerol 3-diphosphate + H2O = a 1,2-diacyl-sn-glycero-3-phosphate + phosphate + H(+) [RHEA:27449]
  1-hexadecanoyl-2-(9Z-octadecenoyl)-sn-glycero-3-phosphate + H2O = 1-hexadecanoyl-2-(9Z-octadecenoyl)-sn-glycerol + phosphate [RHEA:41255]
  a 1-acyl-sn-glycero-3-phosphate + H2O = a 1-acyl-sn-glycerol + phosphate [RHEA:33155]
Other members. Genes: PLPP5 (A0A7K9BAW0), PLPP4 (A0A8C4JK85), ENSDNVG00000011391.1 (A0A8C4K2B8), LPCAT1 (A0A8C4K2F4)
